A KEGG organism pathway
Organism: Bubalus bubalis (water buffalo) (Eukaryotes > Animals > Mammals > Artiodactyla)
The steps and any description are KEGG's general ones. This genome's genes are matched to them by orthology.

## Interactions and regulation (reference wiring, genes placed by orthology)
- Key: -> activation, -| inhibition, => induced expression, =| repressed expression, --- binding, -+- dissociation, ..> indirect effect, -/- lost interaction, ... state change.
- PRNP ... PRNP
- PRNP --- NCAM1/NCAM2; LAMC1
- PRNP -> STIP1; FYN
- PRNP -> SOD1 (indirect effect)
- PRNP -| BAX (indirect effect)
- STIP1 -> 3',5'-Cyclic AMP
- 3',5'-Cyclic AMP -> PRKACA/PRKACB
- PRNP --- HSPA5
- Calcium cation -> PPP3CA group (PPP3CA, PPP3CB, PPP3CC, PPP3R2)
- PPP3CA group -> BAD (dephosphorylation)
- PRNP -| HSPA5
- PRNP -> RYR1/RYR2/RYR3; ITPR1/ITPR2/ITPR3 (indirect effect)
- HSPA5 -| EIF2AK3
- EIF2AK3 -> EIF2S1
- EIF2S1 -> ATF4/112580290 [ATF4]
- ATF4/112580290 [ATF4] => DDIT3
- PRNP -| CACNA1B group (CACNA1B, CACNA1C, CACNA1D, CACNA1F, CACNA1S)
- PRNP -| the complex of PSMA6 group (PSMA6, PSMA2, PSMA4, PSMA7, PSMA8, PSMA5, PSMA1, PSMA3, PSMB6, PSMB7, PSMB3, PSMB2, PSMB5, PSMB1, PSMB4, 102389577 [PSMA6], 102396933 [PSMA2], 102393397 [PSMB6], 102412591 [PSMB6]) + PSMC2 group (PSMC2, PSMC1, PSMC6, PSMC3, PSMC5, PSMD2, PSMD1, PSMD3, PSMD9, PSMD12, PSMD11, PSMD6, PSMD7, PSMD13, PSMD4, PSMD14, PSMD8, ADRM1, 123465688 [PSMD7])
- APAF1 -> CASP9
- CASP9 -> CASP3
- 102391189 [CYC]/112581627 [CYC] -> CASP9
- PRNP ... PRNP
- PRNP ... PRNP
- PRNP -> NOTCH1 (indirect effect)
- PRNP -> CAV1/CAV3
- CAV1/CAV3 -> FYN
- FYN -> PIK3CA group (PIK3CA, PIK3CB, PIK3CD, PIK3R2, PIK3R1, 102395384 [PIK3R1_2_3])
- PIK3CA group -> PRKCD
- PRKCD -> the complex of CYBB + 102413072 [CYBA] + NCF1 + NCF2 + RAC1/RAC2 + NCF4
- the complex of CYBB + 102413072 [CYBA] + NCF1 + NCF2 + RAC1/RAC2 + NCF4 -> MAPK1/MAPK3
- the complex of CYBB + 102413072 [CYBA] + NCF1 + NCF2 + RAC1/RAC2 + NCF4 -> Hydrogen peroxide/Superoxide
- MAPK1/MAPK3 -> CREB1 group (CREB1, ATF2, ATF4, CREB3, CREB3L4, CREB3L3, CREB3L1, CREB3L2, CREB5, ATF6B, 112580290 [ATF4])
- CREB1 group => EGR1
- EGR1 => CCL5
- PRNP -> GSK3B; CSNK2A2/CSNK2A1/CSNK2B
- CSNK2A2/CSNK2A1/CSNK2B -| KIF5A group (KIF5A, KIF5B, KIF5C, KLC3, KLC4, KLC2, 102395742 [KLC]) (phosphorylation)
- GSK3B -| KIF5A group (phosphorylation)

## Genes
- SDHA (102416641): succinate dehydrogenase [ubiquinone] flavoprotein subunit, mitochondrial [K00234; EC 1.3.5.1]
- SDHB (102407691): succinate dehydrogenase [ubiquinone] iron-sulfur subunit, mitochondrial isoform X1 [K00235; EC 1.3.5.1]
- SDHC (102394201): succinate dehydrogenase cytochrome b560 subunit, mitochondrial isoform X3 [K00236]
- 102404930: ubiquinol-cytochrome c reductase iron-sulfur subunit [K00411; EC 7.1.1.8]
- H0I40_mgp01 (56055863): cytochrome b [K00412]
- 102393946: ubiquinol-cytochrome c reductase cytochrome c1 subunit [K00413]
- 102405660: ubiquinol-cytochrome c reductase core subunit 1 [K00414]
- 102393356: ubiquinol-cytochrome c reductase core subunit 2 [K00415]
- 102402708: ubiquinol-cytochrome c reductase core subunit 2 [K00415]
- 102393147: ubiquinol-cytochrome c reductase subunit 6 [K00416]
- 112578088: ubiquinol-cytochrome c reductase subunit 6 [K00416]
- 112582984: ubiquinol-cytochrome c reductase subunit 6 [K00416]
- 123465923: ubiquinol-cytochrome c reductase subunit 6 [K00416]
- 102414919: ubiquinol-cytochrome c reductase subunit 7 [K00417]
- 102416106: ubiquinol-cytochrome c reductase subunit 7 [K00417]
- 123328075: ubiquinol-cytochrome c reductase subunit 7 [K00417]
- 102393778: ubiquinol-cytochrome c reductase subunit 8 [K00418]
- 123465060: ubiquinol-cytochrome c reductase subunit 9 [K00419]
- 102389068: ubiquinol-cytochrome c reductase subunit 10 [K00420]
- 102392517: ubiquinol-cytochrome c reductase subunit 10 [K00420]
- PIK3CA (102400519): phosphatidylinositol 4,5-bisphosphate 3-kinase catalytic subunit alpha isoform [K00922; EC 2.7.1.153]
- PIK3CB (102404165): phosphatidylinositol 4,5-bisphosphate 3-kinase catalytic subunit beta isoform isoform X1 [K00922; EC 2.7.1.153]
- PIK3CD (102404610): phosphatidylinositol 4,5-bisphosphate 3-kinase catalytic subunit delta isoform isoform X1 [K00922; EC 2.7.1.153]
- APAF1 (102396152): apoptotic protease-activating factor 1 isoform X3 [K02084]
- ATP8 (56055857): ATP synthase F0 subunit 8 [K02125]
- ATP6 (56055835): ATP synthase F0 subunit 6 [K02126]
- ATP5PB (102398543): ATP synthase F(0) complex subunit B1, mitochondrial [K02127]
- ATP5MC1 (102397265): ATP synthase F(0) complex subunit C1, mitochondrial [K02128]
- ATP5MC3 (102411347): ATP synthase F(0) complex subunit C3, mitochondrial [K02128]
- ATP5MC2 (102414933): ATP synthase F(0) complex subunit C2, mitochondrial [K02128]
- ATP5PF (102392990): ATP synthase-coupling factor 6, mitochondrial [K02131]
- ATP5F1A (102413459): ATP synthase subunit alpha, mitochondrial [K02132]
- ATP5F1B (102405058): ATP synthase subunit beta, mitochondrial [K02133; EC 7.1.2.2]
- ATP5F1D (102406760): ATP synthase subunit delta, mitochondrial [K02134]
- 102394086: F-type H+-transporting ATPase subunit epsilon [K02135]
- 102394151: F-type H+-transporting ATPase subunit epsilon [K02135]
- 102409435: F-type H+-transporting ATPase subunit epsilon [K02135]
- ATP5F1E (102413202): ATP synthase subunit epsilon, mitochondrial [K02135]
- 102415750: F-type H+-transporting ATPase subunit epsilon [K02135]
- ATP5F1C (102401078): ATP synthase subunit gamma, mitochondrial isoform X2 [K02136]
- ATP5PO (102416612): ATP synthase subunit O, mitochondrial [K02137]
- 102400567: F-type H+-transporting ATPase subunit d [K02138]
- ATP5PD (102416157): ATP synthase subunit d, mitochondrial [K02138]
- BAD (102414298): bcl2-associated agonist of cell death [K02158]
- BAX (102400076): apoptosis regulator BAX isoform X1 [K02159]
- CASP3 (102415768): caspase-3 [K02187; EC 3.4.22.56]
- COX1 (56055854): cytochrome c oxidase subunit I [K02256; EC 7.1.1.9]
- COX2 (56055856): cytochrome c oxidase subunit II [K02261]
- COX3 (56055836): cytochrome c oxidase subunit III [K02262]
- 102389794: cytochrome c oxidase subunit 4 [K02263]
- 102403818: cytochrome c oxidase subunit 4 [K02263]
- 102403241: cytochrome c oxidase subunit 5a [K02264]
- 102407546: cytochrome c oxidase subunit 5b [K02265]
- 102410790: cytochrome c oxidase subunit 5b [K02265]
- 102395257: cytochrome c oxidase subunit 6a [K02266]
- 102395499: cytochrome c oxidase subunit 6a [K02266]
- 102411768: cytochrome c oxidase subunit 6a [K02266]
- 102391576: cytochrome c oxidase subunit 6b [K02267]
- 102413847: cytochrome c oxidase subunit 6b [K02267]
- 102398794: cytochrome c oxidase subunit 6c [K02268]
- 123329348: cytochrome c oxidase subunit 6c [K02268]
- 123333121: cytochrome c oxidase subunit 6c [K02268]
- 102393658: cytochrome c oxidase subunit 7a [K02270]
- 102395196: cytochrome c oxidase subunit 7a [K02270]
- 102397215: cytochrome c oxidase subunit 7a [K02270]
- 102400348: cytochrome c oxidase subunit 7a [K02270]
- COX7A2L (102404294): cytochrome c oxidase subunit 7a [K02270]
- 102407803: cytochrome c oxidase subunit 7a [K02270]
- 123327865: cytochrome c oxidase subunit 7a [K02270]
- 123331570: cytochrome c oxidase subunit 7a [K02270]
- 123331610: cytochrome c oxidase subunit 7a [K02270]
- 123332034: cytochrome c oxidase subunit 7a [K02270]
- 123332056: cytochrome c oxidase subunit 7a [K02270]
- 123334257: cytochrome c oxidase subunit 7a [K02270]
- 102395589: cytochrome c oxidase subunit 7b [K02271]
- 102396784: cytochrome c oxidase subunit 7b [K02271]
- 102401698: cytochrome c oxidase subunit 7b [K02271]
- 102406515: cytochrome c oxidase subunit 7b [K02271]
- 102411142: cytochrome c oxidase subunit 7b [K02271]
- 102413395: cytochrome c oxidase subunit 7b [K02271]
- 102389855: cytochrome c oxidase subunit 7c [K02272]
- 102391265: cytochrome c oxidase subunit 7c [K02272]
- 102391573: cytochrome c oxidase subunit 7c [K02272]
- 102399788: cytochrome c oxidase subunit 7c [K02272]
- 102400788: cytochrome c oxidase subunit 7c [K02272]
- 102401461: cytochrome c oxidase subunit 7c [K02272]
- 102404630: cytochrome c oxidase subunit 7c [K02272]
- 102407133: cytochrome c oxidase subunit 7c [K02272]
- 102407968: cytochrome c oxidase subunit 7c [K02272]
- 102408049: cytochrome c oxidase subunit 7c [K02272]
- 112581375: cytochrome c oxidase subunit 7c [K02272]
- 123331105: cytochrome c oxidase subunit 7c [K02272]
- 123465130: cytochrome c oxidase subunit 7c [K02272]
- 102398834: cytochrome c oxidase subunit 8 [K02273]
- 102406763: cytochrome c oxidase subunit 8 [K02273]
- 123333838: cytochrome c oxidase subunit 8 [K02273]
- NOTCH1 (102415149): neurogenic locus notch homolog protein 1 isoform X1 [K02599]
- 102395384: phosphoinositide-3-kinase regulatory subunit alpha/beta/delta [K02649]
- PIK3R2 (102404517): phosphatidylinositol 3-kinase regulatory subunit beta isoform X1 [K02649]
- PIK3R1 (102415109): phosphatidylinositol 3-kinase regulatory subunit alpha isoform X1 [K02649]
- PSMA1 (102395089): proteasome subunit alpha type-1 isoform X2 [K02725; EC 3.4.25.1]
- 102396933: 20S proteasome subunit alpha 2 [K02726; EC 3.4.25.1]
- PSMA2 (102404693): proteasome subunit alpha type-2 [K02726; EC 3.4.25.1]
- PSMA3 (102390482): proteasome subunit alpha type-3 isoform X2 [K02727; EC 3.4.25.1]
- PSMA4 (102394294): proteasome subunit alpha type-4 [K02728; EC 3.4.25.1]
- PSMA5 (102404589): proteasome subunit alpha type-5 [K02729; EC 3.4.25.1]
- 102389577: 20S proteasome subunit alpha 1 [K02730; EC 3.4.25.1]
- PSMA6 (102413718): proteasome subunit alpha type-6 isoform X1 [K02730; EC 3.4.25.1]
- PSMA7 (102409916): proteasome subunit alpha type-7 [K02731; EC 3.4.25.1]
- PSMA8 (102414651): proteasome subunit alpha-type 8 isoform X1 [K02731; EC 3.4.25.1]
- PSMB1 (102395181): proteasome subunit beta type-1 isoform X1 [K02732; EC 3.4.25.1]
- PSMB2 (102407724): proteasome subunit beta type-2 isoform X1 [K02734; EC 3.4.25.1]
- PSMB3 (102412893): proteasome subunit beta type-3 [K02735; EC 3.4.25.1]
- PSMB4 (102395092): proteasome subunit beta type-4 [K02736; EC 3.4.25.1]
- PSMB5 (102405437): proteasome subunit beta type-5 [K02737; EC 3.4.25.1]
- 102393397: 20S proteasome subunit beta 1 [K02738; EC 3.4.25.1]
- 102412591: 20S proteasome subunit beta 1 [K02738; EC 3.4.25.1]
- PSMB6 (123464563): proteasome subunit beta type-6 [K02738; EC 3.4.25.1]
- PSMB7 (102401903): proteasome subunit beta type-7 isoform X1 [K02739; EC 3.4.25.1]
- PSMD2 (102406698): 26S proteasome non-ATPase regulatory subunit 2 [K03028]
- PSMD4 (102390745): 26S proteasome non-ATPase regulatory subunit 4 isoform X2 [K03029]
- PSMD14 (102396548): 26S proteasome non-ATPase regulatory subunit 14 isoform X2 [K03030]
- PSMD8 (102415305): 26S proteasome non-ATPase regulatory subunit 8 isoform X1 [K03031]
- PSMD1 (102397267): 26S proteasome non-ATPase regulatory subunit 1 isoform X1 [K03032]
- PSMD3 (102405679): 26S proteasome non-ATPase regulatory subunit 3 [K03033]
- PSMD12 (102396817): 26S proteasome non-ATPase regulatory subunit 12 [K03035]
- PSMD11 (102400000): 26S proteasome non-ATPase regulatory subunit 11 [K03036]
- PSMD6 (102411122): 26S proteasome non-ATPase regulatory subunit 6 isoform X1 [K03037]
- PSMD7 (102390594): 26S proteasome non-ATPase regulatory subunit 7 [K03038]
- 123465688: 26S proteasome regulatory subunit N8 [K03038]
- PSMD13 (102404364): 26S proteasome non-ATPase regulatory subunit 13 isoform X3 [K03039]
- PSMC2 (102391163): 26S proteasome regulatory subunit 7 [K03061]
- PSMC1 (102396902): 26S proteasome regulatory subunit 4 [K03062]
- PSMC6 (102400517): 26S proteasome regulatory subunit 10B [K03064]
- PSMC3 (102400430): 26S proteasome regulatory subunit 6A isoform X1 [K03065]
- PSMC5 (102407673): 26S proteasome regulatory subunit 8 isoform X1 [K03066]
- GSK3B (102401080): glycogen synthase kinase-3 beta isoform X2 [K03083; EC 2.7.11.26]
- CSNK2A2 (102405357): casein kinase II subunit alpha' isoform X3 [K03097; EC 2.7.11.1]
- CSNK2A1 (102406114): casein kinase II subunit alpha isoform X1 [K03097; EC 2.7.11.1]
- CSNK2B (102389565): casein kinase II subunit beta [K03115]
- TNF (102392112): tumor necrosis factor isoform X1 [K03156]
- EIF2S1 (102411180): eukaryotic translation initiation factor 2 subunit 1 [K03237]
- 102393502: heat shock cognate 71 kDa protein [K03283]
- 102408332: heat shock 70 kDa protein 1-like [K03283]
- 102409533: heat shock 70 kDa protein 1A [K03283]
- HSPA8 (102411242): heat shock cognate 71 kDa protein [K03283]
- HSPA6 (102411960): heat shock 70 kDa protein 6 [K03283]
- ND1 (56055846): NADH dehydrogenase subunit 1 [K03878; EC 7.1.1.2]
- ND2 (56055849): NADH dehydrogenase subunit 2 [K03879; EC 7.1.1.2]
- ND3 (56055858): NADH dehydrogenase subunit 3 [K03880; EC 7.1.1.2]
- ND4 (56055839): NADH dehydrogenase subunit 4 [K03881; EC 7.1.1.2]
- ND4L (56055859): NADH dehydrogenase subunit 4L [K03882; EC 7.1.1.2]
- ND5 (56055862): NADH dehydrogenase subunit 5 [K03883; EC 7.1.1.2]
- ND6 (60338993): NADH dehydrogenase subunit 6 [K03884; EC 7.1.1.2]
- NDUFS1 (102405427): NADH-ubiquinone oxidoreductase 75 kDa subunit, mitochondrial [K03934; EC 7.1.1.2]
- NDUFS2 (102398319): NADH dehydrogenase [ubiquinone] iron-sulfur protein 2, mitochondrial [K03935; EC 7.1.1.2]
- NDUFS3 (102416108): NADH dehydrogenase [ubiquinone] iron-sulfur protein 3, mitochondrial [K03936; EC 7.1.1.2]
- NDUFS4 (102406585): NADH dehydrogenase [ubiquinone] iron-sulfur protein 4, mitochondrial [K03937]
- 102413806: NADH dehydrogenase (ubiquinone) Fe-S protein 4 [K03937]
- NDUFS5 (102399442): NADH dehydrogenase [ubiquinone] iron-sulfur protein 5 [K03938]
- NDUFS6 (102399952): NADH dehydrogenase [ubiquinone] iron-sulfur protein 6, mitochondrial [K03939]
- NDUFS7 (102410245): NADH dehydrogenase [ubiquinone] iron-sulfur protein 7, mitochondrial isoform X1 [K03940; EC 7.1.1.2]
- NDUFS8 (102404017): NADH dehydrogenase [ubiquinone] iron-sulfur protein 8, mitochondrial [K03941; EC 7.1.1.2]
- NDUFV1 (102392160): NADH dehydrogenase [ubiquinone] flavoprotein 1, mitochondrial [K03942; EC 7.1.1.2]
- NDUFV2 (102391135): LOW QUALITY PROTEIN: NADH dehydrogenase [ubiquinone] flavoprotein 2, mitochondrial [K03943; EC 7.1.1.2]
- 123329675: NADH dehydrogenase (ubiquinone) flavoprotein 2 [K03943; EC 7.1.1.2]
- 123465012: NADH dehydrogenase (ubiquinone) flavoprotein 2 [K03943; EC 7.1.1.2]
- NDUFV3 (102392551): NADH dehydrogenase [ubiquinone] flavoprotein 3, mitochondrial isoform X1 [K03944]
- NDUFA1 (102393322): NADH dehydrogenase [ubiquinone] 1 alpha subcomplex subunit 1 [K03945]
- 102397866: NADH dehydrogenase (ubiquinone) 1 alpha subcomplex subunit 1 [K03945]
- 102399339: NADH dehydrogenase (ubiquinone) 1 alpha subcomplex subunit 1 [K03945]
- 102403959: NADH dehydrogenase (ubiquinone) 1 alpha subcomplex subunit 1 [K03945]
- NDUFA2 (102400357): NADH dehydrogenase [ubiquinone] 1 alpha subcomplex subunit 2 [K03946]
- NDUFA3 (102407400): NADH dehydrogenase [ubiquinone] 1 alpha subcomplex subunit 3 [K03947]
- COXFA4 (102395667): cytochrome c oxidase subunit NDUFA4 [K03948]
- COXFA4L2 (102399223): NADH dehydrogenase [ubiquinone] 1 alpha subcomplex subunit 4-like 2 [K03948]
- 102414391: NADH dehydrogenase (ubiquinone) 1 alpha subcomplex subunit 4 [K03948]
- NDUFA5 (102410078): NADH dehydrogenase [ubiquinone] 1 alpha subcomplex subunit 5 isoform X1 [K03949]
- NDUFA6 (102406535): NADH dehydrogenase [ubiquinone] 1 alpha subcomplex subunit 6 [K03950]
- NDUFA7 (123466177): NADH dehydrogenase [ubiquinone] 1 alpha subcomplex subunit 7 [K03951]
- NDUFA8 (102397729): NADH dehydrogenase [ubiquinone] 1 alpha subcomplex subunit 8 [K03952]
- NDUFA9 (102410584): NADH dehydrogenase [ubiquinone] 1 alpha subcomplex subunit 9, mitochondrial [K03953]
- NDUFA10 (102411879): NADH dehydrogenase [ubiquinone] 1 alpha subcomplex subunit 10, mitochondrial isoform X1 [K03954]
- NDUFAB1 (102409907): acyl carrier protein, mitochondrial isoform X2 [K03955]
- NDUFA11 (102391367): NADH dehydrogenase [ubiquinone] 1 alpha subcomplex subunit 11 [K03956]
- NDUFB2 (102400746): NADH dehydrogenase [ubiquinone] 1 beta subcomplex subunit 2, mitochondrial [K03958]
- NDUFB3 (102411843): NADH dehydrogenase [ubiquinone] 1 beta subcomplex subunit 3 isoform X2 [K03959]
- NDUFB4 (102399781): NADH dehydrogenase [ubiquinone] 1 beta subcomplex subunit 4 [K03960]
- NDUFB5 (102397930): NADH dehydrogenase [ubiquinone] 1 beta subcomplex subunit 5, mitochondrial [K03961]
- NDUFB6 (102389346): NADH dehydrogenase [ubiquinone] 1 beta subcomplex subunit 6 [K03962]
- NDUFB7 (102397986): NADH dehydrogenase [ubiquinone] 1 beta subcomplex subunit 7 [K03963]
- NDUFB8 (102412674): NADH dehydrogenase [ubiquinone] 1 beta subcomplex subunit 8, mitochondrial isoform X2 [K03964]
- 123328312: NADH dehydrogenase (ubiquinone) 1 beta subcomplex subunit 8 [K03964]
- NDUFB9 (102405027): NADH dehydrogenase [ubiquinone] 1 beta subcomplex subunit 9 [K03965]
- NDUFB10 (102394658): NADH dehydrogenase [ubiquinone] 1 beta subcomplex subunit 10 [K03966]
- NDUFC1 (102396466): NADH dehydrogenase [ubiquinone] 1 subunit C1, mitochondrial [K03967]
- NDUFC2 (102407983): NADH dehydrogenase [ubiquinone] 1 subunit C2 [K03968]
- C1QA (102404539): complement C1q subcomponent subunit A [K03986]
- C1QB (102405769): complement C1q subcomponent subunit B [K03987]
- C1QC (102404864): complement C1q subcomponent subunit C isoform X1 [K03988]
- C5 (102400518): complement C5 [K03994]
- C6 (102408738): complement component C6 [K03995]
- C7 (102408400): complement component C7 [K03996]
- C8A (102402640): complement component C8 alpha chain [K03997]
- C8B (102402963): complement component C8 beta chain isoform X1 [K03998]
- C8G (102396897): complement component C8 gamma chain isoform X1 [K03999]
- C9 (102397556): complement component C9 [K04000]
- PRKACA (102392366): cAMP-dependent protein kinase catalytic subunit alpha isoform X1 [K04345; EC 2.7.11.11]
- PRKACB (102413383): cAMP-dependent protein kinase catalytic subunit beta isoform X4 [K04345; EC 2.7.11.11]
- PPP3CA (102400064): serine/threonine-protein phosphatase 2B catalytic subunit alpha isoform isoform X1 [K04348; EC 3.1.3.16]
- PPP3CB (102414534): serine/threonine-protein phosphatase 2B catalytic subunit beta isoform isoform X7 [K04348; EC 3.1.3.16]
- PPP3CC (102415631): serine/threonine-protein phosphatase 2B catalytic subunit gamma isoform isoform X1 [K04348; EC 3.1.3.16]
- MAPK1 (102396206): mitogen-activated protein kinase 1 isoform X1 [K04371; EC 2.7.11.24]
- MAPK3 (102403296): mitogen-activated protein kinase 3 [K04371; EC 2.7.11.24]
- ATF4 (102393344): cyclic AMP-dependent transcription factor ATF-4 [K04374]
- 112580290: cyclic AMP-dependent transcription factor ATF-4-like [K04374]
- IL1A (102413678): interleukin-1 alpha isoform X1 [K04383]
- RAC1 (102392559): ras-related C3 botulinum toxin substrate 1 isoform X1 [K04392]
- CASP9 (102412012): caspase-9 [K04399; EC 3.4.22.62]
- MAPK8 (102393434): mitogen-activated protein kinase 8 isoform X2 [K04440; EC 2.7.11.24]
- MAPK10 (102396572): mitogen-activated protein kinase 10 isoform X2 [K04440; EC 2.7.11.24]
- MAPK9 (102403452): mitogen-activated protein kinase 9 isoform X5 [K04440; EC 2.7.11.24]
- MAPK14 (102397149): mitogen-activated protein kinase 14 isoform X4 [K04441; EC 2.7.11.24]
- MAPK13 (102397694): mitogen-activated protein kinase 13 isoform X1 [K04441; EC 2.7.11.24]
- MAPK12 (102409665): mitogen-activated protein kinase 12 isoform X3 [K04441; EC 2.7.11.24]
- ATF2 (102410577): cyclic AMP-dependent transcription factor ATF-2 isoform X1 [K04450]
- DDIT3 (102405069): DNA damage-inducible transcript 3 protein [K04452]
- IL1B (102396262): interleukin-1 beta isoform X1 [K04519]
- SOD1 (102414313): superoxide dismutase [Cu-Zn] [K04565; EC 1.15.1.1]
- CACNA1B (102395660): voltage-dependent N-type calcium channel subunit alpha-1B isoform X1 [K04849]
- CACNA1C (102407190): voltage-dependent L-type calcium channel subunit alpha-1C isoform X9 [K04850]
- CACNA1D (102405249): voltage-dependent L-type calcium channel subunit alpha-1D isoform X1 [K04851]
- CACNA1F (102407399): voltage-dependent L-type calcium channel subunit alpha-1F [K04853]
- CACNA1S (102397191): voltage-dependent L-type calcium channel subunit alpha-1S isoform X1 [K04857]
- ITPR1 (102412452): inositol 1,4,5-trisphosphate receptor type 1 isoform X8 [K04958]
- ITPR2 (102401062): inositol 1,4,5-trisphosphate receptor type 2 isoform X2 [K04959]
- ITPR3 (102409793): inositol 1,4,5-trisphosphate receptor type 3 isoform X1 [K04960]
- RYR1 (102398635): ryanodine receptor 1 isoform X1 [K04961]
- RYR2 (102409584): ryanodine receptor 2 [K04962]
- RYR3 (102400486): ryanodine receptor 3 [K04963]
- GRIN1 (102403040): glutamate receptor ionotropic, NMDA 1 isoform X4 [K05208]
- GRIN2A (102409649): glutamate receptor ionotropic, NMDA 2A [K05209]
- GRIN2B (102412577): glutamate receptor ionotropic, NMDA 2B [K05210]
- GRIN2C (102395890): glutamate receptor ionotropic, NMDA 2C [K05211]
- GRIN2D (102389891): glutamate receptor ionotropic, NMDA 2D [K05212]
- GRIN3A (102404799): glutamate receptor ionotropic, NMDA 3A [K05213]
- GRIN3B (102400931): glutamate receptor ionotropic, NMDA 3B [K05214]
- IL6 (102415101): interleukin-6 isoform X1 [K05405]
- PRNP (102412748): major prion protein [K05634]
- LAMC1 (102393766): laminin subunit gamma-1 [K05635]
- FYN (102416287): tyrosine-protein kinase Fyn isoform X3 [K05703; EC 2.7.10.2]
- VDAC1 (102409656): voltage-dependent anion-selective channel protein 1 [K05862]
- SLC25A6 (102400898): ADP/ATP translocase 3 [K05863]
- SLC25A31 (102405012): ADP/ATP translocase 4 [K05863]
- 102413761: ADP/ATP translocase 2-like [K05863]
- SLC25A4 (102413768): ADP/ATP translocase 1 [K05863]
- SLC25A5 (102415498): ADP/ATP translocase 2 [K05863]
- CREB1 (102401906): cyclic AMP-responsive element-binding protein 1 isoform X1 [K05870]
- PRKCD (102407491): protein kinase C delta type isoform X4 [K06068; EC 2.7.11.13]
- PPP3R2 (102400804): calcineurin subunit B type 2 [K06268]
- CAV1 (102392479): caveolin-1 isoform X1 [K06278]
- NCAM1 (102397042): neural cell adhesion molecule 1 isoform X18 [K06491]
- NCAM2 (102406748): neural cell adhesion molecule 2 isoform X1 [K06491]
- ADRM1 (102412438): proteasomal ubiquitin receptor ADRM1 isoform X1 [K06691]
- PSMD9 (102401028): 26S proteasome non-ATPase regulatory subunit 9 isoform X1 [K06693]
- TUBA8 (102394738): tubulin alpha-8 chain [K07374]
- 102397197: tubulin alpha-1D chain isoform X1 [K07374]
- 102397626: tubulin alpha-4A chain [K07374]
- 102399969: tubulin alpha-1B chain [K07374]
- 102405836: tubulin alpha-1C chain [K07374]
- TUBAL3 (102405981): tubulin alpha chain-like 3 [K07374]
- 102412090: tubulin alpha-1A chain-like [K07374]
- 102414462: tubulin alpha-1A chain [K07374]
- 102415619: tubulin alpha-1A chain [K07374]
- 112579865: tubulin alpha-3 chain [K07374]
- 112584592: tubulin alpha-1C chain [K07374]
- TUBB6 (102396504): tubulin beta-6 chain [K07375]
- TUBB2A (102398816): tubulin beta-2A chain [K07375]
- TUBB3 (102403160): tubulin beta-3 chain [K07375]
- TUBB4B (102407148): tubulin beta-4B chain [K07375]
- TUBB4A (102410657): tubulin beta-4A chain [K07375]
- 102411164: tubulin beta-2B chain [K07375]
- TUBB1 (102412866): tubulin beta-1 chain isoform X1 [K07375]
- TUBB (102413762): tubulin beta chain [K07375]
- RAC2 (102393591): ras-related C3 botulinum toxin substrate 2 isoform X1 [K07860]
- 102413072: cytochrome b-245, alpha polypeptide [K08009]
- NCF2 (102394950): neutrophil cytosol factor 2 isoform X1 [K08010]
- NCF1 (102413685): neutrophil cytosol factor 1 isoform X1 [K08011]
- NCF4 (102413684): neutrophil cytosol factor 4 [K08012]
- 102391189: cytochrome c [K08738]
- 112581627: cytochrome c [K08738]
- EIF2AK3 (102406027): eukaryotic translation initiation factor 2-alpha kinase 3 [K08860; EC 2.7.11.1]
- CREB5 (102400864): cyclic AMP-responsive element-binding protein 5 isoform X4 [K09047]
- CREB3 (102395032): cyclic AMP-responsive element-binding protein 3 [K09048]
- CREB3L4 (102398301): cyclic AMP-responsive element-binding protein 3-like protein 4 isoform X2 [K09048]
- CREB3L3 (102400784): cyclic AMP-responsive element-binding protein 3-like protein 3 isoform X1 [K09048]
- CREB3L1 (102406078): cyclic AMP-responsive element-binding protein 3-like protein 1 isoform X1 [K09048]
- CREB3L2 (102416630): cyclic AMP-responsive element-binding protein 3-like protein 2 [K09048]
- ATF6B (102392963): cyclic AMP-dependent transcription factor ATF-6 beta isoform X3 [K09049]
- EGR1 (102398757): early growth response protein 1 [K09203]
- HSPA5 (102412431): endoplasmic reticulum chaperone BiP [K09490; EC 5.6.1.10]
- STIP1 (102408055): stress-induced-phosphoprotein 1 [K09553]
- PPIF (102390799): peptidyl-prolyl cis-trans isomerase F, mitochondrial isoform X1 [K09565; EC 5.2.1.8]
- KIF5A (102391540): kinesin heavy chain isoform X1 [K10396; EC 5.6.1.3]
- KIF5B (102411476): kinesin-1 heavy chain isoform X3 [K10396; EC 5.6.1.3]
- KIF5C (102414769): kinesin heavy chain [K10396; EC 5.6.1.3]
- KLC3 (102393649): kinesin light chain 3 [K10407]
- 102395742: kinesin light chain 1 isoform X11 [K10407]
- KLC4 (102399828): kinesin light chain 4 [K10407]
- KLC2 (102415008): kinesin light chain 2 isoform X1 [K10407]
- 102390304: NADH dehydrogenase (ubiquinone) 1 beta subcomplex subunit 11 [K11351]
- NDUFB11 (102407654): NADH dehydrogenase [ubiquinone] 1 beta subcomplex subunit 11, mitochondrial [K11351]
- NDUFA12 (102401861): NADH dehydrogenase [ubiquinone] 1 alpha subcomplex subunit 12 [K11352]
- NDUFA13 (102413692): NADH dehydrogenase [ubiquinone] 1 alpha subcomplex subunit 13 [K11353]
- CCL5 (102392310): C-C motif chemokine 5 isoform X1 [K12499]
- CAV3 (102402971): caveolin-3 [K12959]
- VDAC2 (102391970): voltage-dependent anion-selective channel protein 2 [K15040]
- VDAC3 (102400092): voltage-dependent anion-selective channel protein 3 isoform X2 [K15041]
- MCU (102412937): calcium uniporter protein, mitochondrial isoform X1 [K20858]
- CYBB (102415288): NADPH oxidase 2 [K21421; EC 1.-.-.-]

Name of this pathway: Prion disease - Bubalus bubalis (water buffalo)
KEGG pathway bbub05020
Class: Human Diseases > Neurodegenerative disease
